Pathway: Aminoacyl-tRNA biosynthesis - Pediococcus pentosaceus ATCC 25745
KEGG pathway ppe00970
Organism: Pediococcus pentosaceus ATCC 25745 (Prokaryotes > Bacteria > Bacilli > Pediococcus)
Projected from a reference pathway through KEGG orthologs, so not all of it need apply to this organism.
Class: Genetic Information Processing > Translation

[Reactions]
* L-Tyrosine => L-Tyrosyl-tRNA(Tyr). ATP + L-Tyrosine + tRNA(Tyr) <=> AMP + Diphosphate + L-Tyrosyl-tRNA(Tyr) (R02918, EC 6.1.1.1). Catalysed by tyrosyl-tRNA synthetase: PEPE_0235.
* L-Alanine => L-Alanyl-tRNA. ATP + L-Alanine + tRNA(Ala) <=> AMP + Diphosphate + L-Alanyl-tRNA (R03038, EC 6.1.1.7). Catalysed by alanyl-tRNA synthetase: PEPE_1263.
* L-Arginine => L-Arginyl-tRNA(Arg). ATP + L-Arginine + tRNA(Arg) <=> AMP + Diphosphate + L-Arginyl-tRNA(Arg) (R03646, EC 6.1.1.19). Catalysed by arginyl-tRNA synthetase: PEPE_0669.
* L-Asparagine => L-Asparaginyl-tRNA(Asn). ATP + L-Asparagine + tRNA(Asn) <=> AMP + Diphosphate + L-Asparaginyl-tRNA(Asn) (R03648, EC 6.1.1.22). Catalysed by asparaginyl-tRNA synthetase: PEPE_0547.
* L-Asparaginyl-tRNA(Asn) => L-Aspartyl-tRNA(Asn). L-Asparaginyl-tRNA(Asn) + L-Glutamate + Orthophosphate + ADP <=> L-Aspartyl-tRNA(Asn) + L-Glutamine + ATP + H2O (R04212, EC 6.3.5.6). Catalysed by aspartyl-tRNA(Asn)/glutamyl-tRNA(Gln) amidotransferase subunit A: PEPE_1369; aspartyl-tRNA(Asn)/glutamyl-tRNA(Gln) amidotransferase subunit B: PEPE_1368; aspartyl-tRNA(Asn)/glutamyl-tRNA(Gln) amidotransferase subunit C: PEPE_1370.
* L-Cysteine => L-Cysteinyl-tRNA(Cys). ATP + L-Cysteine + tRNA(Cys) <=> AMP + Diphosphate + L-Cysteinyl-tRNA(Cys) (R03650, EC 6.1.1.16). Catalysed by cysteinyl-tRNA synthetase: PEPE_1500.
* L-Glutamate => L-Glutamyl-tRNA(Gln). ATP + L-Glutamate + tRNA(Gln) <=> AMP + Diphosphate + L-Glutamyl-tRNA(Gln) (R03651, EC 6.1.1.24). Catalysed by nondiscriminating glutamyl-tRNA synthetase: PEPE_1501.
* Glutaminyl-tRNA => L-Glutamyl-tRNA(Gln). Glutaminyl-tRNA + L-Glutamate + Orthophosphate + ADP <=> L-Glutamyl-tRNA(Gln) + L-Glutamine + ATP + H2O (R03905, EC 6.3.5.7). Catalysed by aspartyl-tRNA(Asn)/glutamyl-tRNA(Gln) amidotransferase subunit A: PEPE_1369; aspartyl-tRNA(Asn)/glutamyl-tRNA(Gln) amidotransferase subunit B: PEPE_1368; aspartyl-tRNA(Asn)/glutamyl-tRNA(Gln) amidotransferase subunit C: PEPE_1370.
* Glycine => Glycyl-tRNA(Gly). ATP + Glycine + tRNA(Gly) <=> AMP + Diphosphate + Glycyl-tRNA(Gly) (R03654, EC 6.1.1.14). Catalysed by glycyl-tRNA synthetase alpha chain: PEPE_1102; glycyl-tRNA synthetase beta chain: PEPE_1101.
* L-Histidine => L-Histidyl-tRNA(His). ATP + L-Histidine + tRNA(His) <=> AMP + Diphosphate + L-Histidyl-tRNA(His) (R03655, EC 6.1.1.21). Catalysed by histidyl-tRNA synthetase: PEPE_1116.
* L-Isoleucine => L-Isoleucyl-tRNA(Ile). ATP + L-Isoleucine + tRNA(Ile) <=> AMP + Diphosphate + L-Isoleucyl-tRNA(Ile) (R03656, EC 6.1.1.5). Catalysed by isoleucyl-tRNA synthetase: PEPE_1179.
* L-Leucine => L-Leucyl-tRNA. ATP + L-Leucine + tRNA(Leu) <=> AMP + Diphosphate + L-Leucyl-tRNA (R03657, EC 6.1.1.4). Catalysed by leucyl-tRNA synthetase: PEPE_0645.
* L-Lysine => L-Lysyl-tRNA. ATP + L-Lysine + tRNA(Lys) <=> AMP + Diphosphate + L-Lysyl-tRNA (R03658, EC 6.1.1.6). Catalysed by lysyl-tRNA synthetase, class II: PEPE_1542.
* L-Methionine => L-Methionyl-tRNA. ATP + L-Methionine + tRNA(Met) <=> AMP + Diphosphate + L-Methionyl-tRNA (R03659, EC 6.1.1.10). Catalysed by methionyl-tRNA synthetase: PEPE_0266.
* L-Methionyl-tRNA + 10-Formyltetrahydrofolate <=> Tetrahydrofolate + N-Formylmethionyl-tRNA (R03940, EC 2.1.2.9). Catalysed by methionyl-tRNA formyltransferase: PEPE_0829.
* L-Phenylalanine => L-Phenylalanyl-tRNA(Phe). ATP + L-Phenylalanine + tRNA(Phe) <=> AMP + Diphosphate + L-Phenylalanyl-tRNA(Phe) (R03660, EC 6.1.1.20). Catalysed by phenylalanyl-tRNA synthetase alpha chain: PEPE_0721; phenylalanyl-tRNA synthetase beta chain: PEPE_0722.
* L-Proline => L-Prolyl-tRNA(Pro). ATP + L-Proline + tRNA(Pro) <=> AMP + Diphosphate + L-Prolyl-tRNA(Pro) (R03661, EC 6.1.1.15). Catalysed by prolyl-tRNA synthetase: PEPE_0884.
* L-Serine => L-Seryl-tRNA(Ser). ATP + L-Serine + tRNA(Ser) <=> AMP + Diphosphate + L-Seryl-tRNA(Ser) (R03662, EC 6.1.1.11). Catalysed by seryl-tRNA synthetase: PEPE_1436.
* L-Threonine => L-Threonyl-tRNA(Thr). ATP + L-Threonine + tRNA(Thr) <=> AMP + Diphosphate + L-Threonyl-tRNA(Thr) (R03663, EC 6.1.1.3). Catalysed by threonyl-tRNA synthetase: PEPE_0694.
* L-Tryptophan => L-Tryptophanyl-tRNA(Trp). ATP + L-Tryptophan + tRNA(Trp) <=> AMP + Diphosphate + L-Tryptophanyl-tRNA(Trp) (R03664, EC 6.1.1.2). Catalysed by tryptophanyl-tRNA synthetase: PEPE_0256.
* L-Valine => L-Valyl-tRNA(Val). ATP + L-Valine + tRNA(Val) <=> AMP + Diphosphate + L-Valyl-tRNA(Val) (R03665, EC 6.1.1.9). Catalysed by valyl-tRNA synthetase: PEPE_1291.
* L-Aspartate => L-Aspartyl-tRNA(Asp). tRNA(Asp) + L-Aspartate + ATP <=> L-Aspartyl-tRNA(Asp) + Diphosphate + AMP (R05577, EC 6.1.1.12). Catalysed by aspartyl-tRNA synthetase: PEPE_1115.
* L-Glutamate => L-Glutamyl-tRNA(Glu). tRNA(Glu) + L-Glutamate + ATP <=> L-Glutamyl-tRNA(Glu) + Diphosphate + AMP (R05578, EC 6.1.1.24). Catalysed by nondiscriminating glutamyl-tRNA synthetase: PEPE_1501.
* L-Serine => L-Seryl-tRNA(Sec). ATP + L-Serine + tRNA(Sec) <=> AMP + Diphosphate + L-Seryl-tRNA(Sec) (R08218, EC 6.1.1.11). Catalysed by seryl-tRNA synthetase: PEPE_1436.

[Other genes on the map]
* PEPE_t0098: tRNA-Ala [K14218]
* PEPE_t0617: tRNA-Ala [K14218]
* PEPE_t1539: tRNA-Ala [K14218]
* PEPE_t0808: tRNA-Arg [K14219]
* PEPE_t0456: tRNA-Arg [K14219]
* PEPE_t0625: tRNA-Arg [K14219]
* PEPE_t1430: tRNA-Arg [K14219]
* PEPE_t0594: tRNA-Arg [K14219]
* PEPE_t1220: tRNA-Asn [K14220]
* PEPE_t1536: tRNA-Asn [K14220]
* PEPE_t0631: tRNA-Asp [K14221]
* PEPE_t0638: tRNA-Asp [K14221]
* PEPE_t1216: tRNA-Asp [K14221]
* PEPE_t1211: tRNA-Cys [K14222]
* PEPE_t1342: tRNA-Gln [K14223]
* PEPE_t1530: tRNA-Gln [K14223]
* PEPE_t0636: tRNA-Glu [K14224]
* PEPE_t1218: tRNA-Glu [K14224]
* PEPE_t1341: tRNA-Glu [K14224]
* PEPE_t0633: tRNA-Gly [K14225]
* PEPE_t0623: tRNA-Gly [K14225]
* PEPE_t1431: tRNA-Gly [K14225]
* PEPE_t0665: tRNA-Gly [K14225]
* PEPE_t1213: tRNA-His [K14226]
* PEPE_t0616: tRNA-Ile [K14227]
* PEPE_t1540: tRNA-Ile [K14227]
* PEPE_t0634: tRNA-Ile [K14227]
* PEPE_t0624: tRNA-Leu [K14228]
* PEPE_t1212: tRNA-Leu [K14228]
* PEPE_t0656: tRNA-Leu [K14228]
* PEPE_t1433: tRNA-Leu [K14228]
* PEPE_t1519: tRNA-Leu [K14228]
* PEPE_t1798: tRNA-Lys [K14229]
* PEPE_t0621: tRNA-Lys [K14229]
* PEPE_t0627: tRNA-Met [K14230]
* PEPE_t0630: tRNA-Met [K14230]
* PEPE_t0637: tRNA-Met [K14230]
* PEPE_t0628: tRNA-Met [K14230]
* PEPE_t0632: tRNA-Phe [K14231]
* PEPE_t1215: tRNA-Phe [K14231]
* PEPE_t0626: tRNA-Pro [K14232]
* PEPE_t1429: tRNA-Pro [K14232]
* PEPE_t0629: tRNA-Ser [K14233]
* PEPE_t0635: tRNA-Ser [K14233]
* PEPE_t1128: tRNA-Ser [K14233]
* PEPE_t1219: tRNA-Ser [K14233]
* PEPE_t0239: tRNA-Thr [K14234]
* PEPE_t1432: tRNA-Thr [K14234]
* PEPE_t0622: tRNA-Thr [K14234]
* PEPE_t1535: tRNA-Thr [K14234]
* PEPE_t1214: tRNA-Trp [K14235]
* PEPE_t1531: tRNA-Tyr [K14236]
* PEPE_t0620: tRNA-Val [K14237]
* PEPE_t1434: tRNA-Val [K14237]
* PEPE_t1217: tRNA-Val [K14237]
